Galactose metabolism in Chryseobacterium piscicola

Class: Carbohydrate metabolism. Proteins placed by automatic annotation (unreviewed entries).

Member: UDP-glucose 4-epimerase (EC 5.1.3.2). Genes: B0A70_03070 (A0A1N7LIL9)
  UDP-alpha-D-glucose = UDP-alpha-D-galactose [RHEA:22168]
